Organism: Porphyromonas uenonis 60-3. Proteins placed by automatic annotation (unreviewed entries).

Member: fructose-bisphosphatase (EC 3.1.3.11). Genes: fbp (PORUE0001_1345, C2MDR4)
  beta-D-fructose 1,6-bisphosphate + H2O = beta-D-fructose 6-phosphate + phosphate [RHEA:11064]
Member: glucose-6-phosphate isomerase (EC 5.3.1.9). Genes: pgi (PORUE0001_0265, C2MEA7)
  alpha-D-glucose 6-phosphate = beta-D-fructose 6-phosphate [RHEA:11816]
Member: triose-phosphate isomerase (EC 5.3.1.1). Genes: tpiA (PORUE0001_1020, C2MB07)
  D-glyceraldehyde 3-phosphate = dihydroxyacetone phosphate [RHEA:18585]
Member: phosphoenolpyruvate carboxykinase (ATP) (EC 4.1.1.49). Genes: pckA (PORUE0001_1067, C2M962)
  oxaloacetate + ATP = phosphoenolpyruvate + ADP + CO2 [RHEA:18617]

Pathway: gluconeogenesis (carbohydrate biosynthesis) in Porphyromonas uenonis 60-3.
